# Amino sugar and nucleotide sugar metabolism - Corynebacterium glutamicum ATCC 13032 (Bielefeld)
KEGG pathway cgb00520
Organism: Corynebacterium glutamicum ATCC 13032 (Bielefeld) (Prokaryotes > Bacteria > Actinomycetota > Corynebacterium)
Genes are placed on KEGG's reference pathway by orthology. The organism may not use every step.
Class: Metabolism > Glycan biosynthesis and metabolism

UDP-MurNAc biosynthesis, Fru-6P => UDP-MurNAc (module M00995, complete in this genome)
1. D-Fructose 6-phosphate => D-Glucosamine 6-phosphate. L-Glutamine + D-Fructose 6-phosphate <=> L-Glutamate + D-Glucosamine 6-phosphate (R00768, EC 2.6.1.16). Catalysed by glutamine---fructose-6-phosphate transaminase (isomerizing): glmS (cg2492).
2. D-Glucosamine 6-phosphate <=> alpha-D-Glucosamine 1-phosphate. alpha-D-Glucosamine 1-phosphate <=> D-Glucosamine 6-phosphate (R02060, EC 5.4.2.10). Catalysed by phosphoglucosamine mutase: mrsA (cg0675).
3. alpha-D-Glucosamine 1-phosphate => N-Acetyl-alpha-D-glucosamine 1-phosphate. Acetyl-CoA + alpha-D-Glucosamine 1-phosphate <=> CoA + N-Acetyl-alpha-D-glucosamine 1-phosphate (R05332, EC 2.3.1.157). Catalysed by bifunctional UDP-N-acetylglucosamine pyrophosphorylase / glucosamine-1-phosphate N-acetyltransferase: glmU (cg1076).
4. N-Acetyl-alpha-D-glucosamine 1-phosphate => UDP-N-acetyl-alpha-D-glucosamine. UTP + N-Acetyl-alpha-D-glucosamine 1-phosphate <=> Diphosphate + UDP-N-acetyl-alpha-D-glucosamine (R00416, EC 2.7.7.23). Catalysed by bifunctional UDP-N-acetylglucosamine pyrophosphorylase / glucosamine-1-phosphate N-acetyltransferase: glmU.
5. UDP-N-acetyl-alpha-D-glucosamine => UDP-N-acetyl-3-(1-carboxyvinyl)-D-glucosamine. Phosphoenolpyruvate + UDP-N-acetyl-alpha-D-glucosamine <=> UDP-N-acetyl-3-(1-carboxyvinyl)-D-glucosamine + Orthophosphate (R00660, EC 2.5.1.7). Catalysed by UDP-N-acetylglucosamine 1-carboxyvinyltransferase: murA2 (cg2829), murA (cg0422).
6. UDP-N-acetyl-3-(1-carboxyvinyl)-D-glucosamine => UDP-N-acetylmuramate. UDP-N-acetylmuramate + NAD+ <=> UDP-N-acetyl-3-(1-carboxyvinyl)-D-glucosamine + NADH + H+ (R03191, EC 1.3.1.98). Catalysed by UDP-N-acetylmuramate dehydrogenase: murB (cg0423), murB2 (cg0476). Alternatively: UDP-N-acetylmuramate + NADP+ <=> UDP-N-acetyl-3-(1-carboxyvinyl)-D-glucosamine + NADPH + H+ (R03192, EC 1.3.1.98). Catalysed by UDP-N-acetylmuramate dehydrogenase: murB, murB2.

UDP-Glc biosynthesis, Glc => UDP-Glc (module M00549, complete in this genome)
1. alpha-D-Glucose => alpha-D-Glucose 6-phosphate. ATP + alpha-D-Glucose <=> ADP + alpha-D-Glucose 6-phosphate (R01786, EC 2.7.1.2). Catalysed by glucokinase: cg2932, glk (cg2399). Alternatively: Polyphosphate + alpha-D-Glucose <=> Polyphosphate + alpha-D-Glucose 6-phosphate (R02189, EC 2.7.1.63). Catalysed by polyphosphate glucokinase: ppgK (cg2091).
2. alpha-D-Glucose 6-phosphate <=> D-Glucose 1-phosphate. D-Glucose 1-phosphate <=> alpha-D-Glucose 6-phosphate (R00959, EC 5.4.2.2). Catalysed by phosphoglucomutase: pgm (cg2800).
3. D-Glucose 1-phosphate <=> UDP-glucose. UTP + D-Glucose 1-phosphate <=> Diphosphate + UDP-glucose (R00289, EC 2.7.7.9). Catalysed by UTP--glucose-1-phosphate uridylyltransferase: galU2 (cg0442), galU1 (cg1004).

GDP-Man biosynthesis, Fru-6P => GDP-Man (module M01000, complete in this genome)
1. D-Fructose 6-phosphate <=> D-Mannose 6-phosphate. D-Mannose 6-phosphate <=> D-Fructose 6-phosphate (R00772, EC 5.3.1.8). Catalysed by mannose-6-phosphate isomerase: manA (cg0856).
2. D-Mannose 6-phosphate <=> D-Mannose 1-phosphate (R01818, EC 5.4.2.8). Catalysed by phosphomannomutase: pmmA (cg0854), pmmB (cg0788).
3. D-Mannose 1-phosphate <=> GDP-mannose. GTP + D-Mannose 1-phosphate <=> Diphosphate + GDP-mannose (R00885, EC 2.7.7.13). Catalysed by mannose-1-phosphate guanylyltransferase: rmlA2 (cg0849).

UDP-Galf biosynthesis, UDP-Glc => UDP-Galf (module M01004, complete in this genome)
1. UDP-glucose <=> UDP-alpha-D-galactose (R00291, EC 5.1.3.2). Catalysed by UDP-glucose 4-epimerase: galE (cg2104), rmlB2 (cg0391).
2. UDP-alpha-D-galactose <=> UDP-alpha-D-galactofuranose (R00505, EC 5.4.99.9). Catalysed by UDP-galactopyranose mutase: glf (cg3196).

Further reactions
  UDP-glucose => UDP-glucuronate. UDP-glucose + H2O + 2 NAD+ <=> UDP-glucuronate + 2 NADH + 2 H+ (R00286, EC 1.1.1.22). Catalysed by UDPglucose 6-dehydrogenase: udgA2 (cg3154), udgA1 (cg0435).
  alpha-D-Galactose => alpha-D-Galactose 1-phosphate. ATP + alpha-D-Galactose <=> ADP + alpha-D-Galactose 1-phosphate (R01092, EC 2.7.1.6). Catalysed by galactokinase: cg2452.
  D-Glucosamine 6-phosphate => D-Fructose 6-phosphate. D-Glucosamine 6-phosphate + H2O <=> D-Fructose 6-phosphate + Ammonia (R00765, EC 3.5.99.6). Catalysed by glucosamine-6-phosphate deaminase: nagB (cg2928).
  N-Acetyl-D-mannosamine 6-phosphate <=> N-Acetyl-D-glucosamine 6-phosphate. N-Acetyl-D-glucosamine 6-phosphate <=> N-Acetyl-D-mannosamine 6-phosphate (R02087, EC 5.1.3.9). Catalysed by N-acylglucosamine-6-phosphate 2-epimerase: nanE (cg2933).
  N-Acetyl-D-glucosamine 6-phosphate => D-Glucosamine 6-phosphate. N-Acetyl-D-glucosamine 6-phosphate + H2O <=> D-Glucosamine 6-phosphate + Acetate (R02059, EC 3.5.1.25). Catalysed by N-acetylglucosamine-6-phosphate deacetylase: nagA1 (cg2929).
  Chitobiose => N-Acetyl-D-glucosamine. Chitobiose + H2O <=> 2 N-Acetyl-D-glucosamine (R00022, EC 3.2.1.52). Catalysed by beta-N-acetylhexosaminidase: nagA2 (cg3158).
  alpha-D-Glucose 6-phosphate <=> beta-D-Fructose 6-phosphate (R02740, EC 5.3.1.9). Catalysed by glucose-6-phosphate isomerase: pgi (cg0973).
  alpha-D-Glucose 6-phosphate <=> D-Fructose 6-phosphate (R13199, EC 5.3.1.9). Catalysed by glucose-6-phosphate isomerase: pgi.
  D-Glucose 1-phosphate <=> ADP-glucose. ATP + D-Glucose 1-phosphate <=> Diphosphate + ADP-glucose (R00948, EC 2.7.7.27). Catalysed by glucose-1-phosphate adenylyltransferase: glgC (cg1269).
  UDP-L-arabinose <=> UDP-L-arabinofuranose (R09009, EC 5.4.99.9). Catalysed by UDP-galactopyranose mutase: glf.

Other genes on the map
  cg2918: Predicted dehydrogenase or related protein [K13020; EC 1.1.1.335]

Modules complete in this genome
  UDP-Glc biosynthesis, Glc => UDP-Glc (M00549)
  UDP-GlcNAc biosynthesis, prokaryotes, Fru-6P => UDP-GlcNAc (M00909)
  UDP-MurNAc biosynthesis, Fru-6P => UDP-MurNAc (M00995)
  UDP-Galf biosynthesis, UDP-Glc => UDP-Galf (M01004)
  GDP-Man biosynthesis, Fru-6P => GDP-Man (M01000)
